Organism: Curtobacterium flaccumfaciens pv. flaccumfaciens BRIP 70614, genome GCF_017909455.1 (Actinomycetota); 6 of 10 orthologous groups of one pathway present.

- ThrA, Homoserine dehydrogenase (COG0460; EC 1.1.1.3): JG550_RS10390 (WP_027465790.1, 435 aa)
- MetC, Cystathionine gamma-synthase (COG0626; EC 2.5.1.48): JG550_RS12230 (WP_017888669.1, 381 aa)
- MET2, Homoserine O-acetyltransferase (COG2021; EC 2.3.1.31): JG550_RS10605 (WP_209131874.1, 400 aa)
- MET17, O-acetylhomoserine sulfhydrylase (COG2873; EC 2.5.1.49): JG550_RS10600 (WP_071404574.1, 443 aa), JG550_RS10755 (WP_209131842.1, 461 aa), JG550_RS14155 (WP_111024677.1, 439 aa)
- MetE, Methionine synthase II (cobalamin-independent) (COG0620; EC 2.1.1.14): JG550_RS08260 (WP_209130944.1, 408 aa), JG550_RS14900 (WP_111224250.1, 349 aa)
- MetK, S-adenosylmethionine synthetase (COG0192; EC 2.5.1.6): JG550_RS10035 (WP_110858970.1, 403 aa), JG550_RS18270 (WP_128781698.1, 395 aa)
Not found in this genome: MetA (COG1897), MetH1 (COG0646), MetH2 (COG1410), MetK2 (COG1812)

Pathway or system: Methionine biosynthesis.
